Formaldehyde degradation in Desulfosporosinus fructosivorans

Class: One-carbon metabolism. Proteins placed by automatic annotation (unreviewed entries).

Sub-pathway: formate from formaldehyde (H(4)MPT route)
Step 3 of 5: methenyltetrahydromethanopterin cyclohydrolase (EC 3.5.4.27). Genes: mch (E4K67_06205, A0A4Z0RBP5)
  5,10-methenyl-5,6,7,8-tetrahydromethanopterin + H2O = N(5)-formyl-5,6,7,8-tetrahydromethanopterin + H(+) [RHEA:19053]
